A KEGG organism pathway
Organism: Sodalis ligni (Prokaryotes > Bacteria > Enterobacteria > Sodalis)
Genes are placed on KEGG's reference pathway by orthology. The organism may not use every step.

Reaction sequence 1:
1) Acetyl-CoA <=> Acetyl phosphate. Acetyl-CoA + Orthophosphate <=> CoA + Acetyl phosphate (R00230, EC 2.3.1.8). Catalysed by phosphate acetyltransferase: pta (GTU79_19170).
2) Acetyl phosphate <=> Acetate. ATP + Acetate <=> ADP + Acetyl phosphate (R00315, EC 2.7.2.1). Catalysed by acetate kinase: GTU79_19165.

Reaction sequence 2 (genes listed for only part of it):
1) Acetyl-CoA => Pyruvate. 2 Reduced ferredoxin + Acetyl-CoA + CO2 + 2 H+ <=> 2 Oxidized ferredoxin + Pyruvate + CoA (R01196, EC 1.2.7.1). Catalysed by pyruvate-ferredoxin/flavodoxin oxidoreductase: GTU79_10600, nifJ (GTU79_15130). Alternatively: Pyruvate + CoA + Oxidized flavodoxin <=> Acetyl-CoA + CO2 + Reduced flavodoxin (R10866, EC 1.2.8.1). Catalysed by pyruvate-ferredoxin/flavodoxin oxidoreductase: GTU79_10600, nifJ.
2) Pyruvate => Phosphoenolpyruvate. ATP + Pyruvate + H2O <=> AMP + Phosphoenolpyruvate + Orthophosphate (R00199, EC 2.7.9.2). Catalysed by pyruvate, water dikinase: ppsA (GTU79_14235).
3) Phosphoenolpyruvate => Oxaloacetate. Orthophosphate + Oxaloacetate <=> H2O + Phosphoenolpyruvate + CO2 (R00345, EC 4.1.1.31). Catalysed by phosphoenolpyruvate carboxylase: ppc (GTU79_28440).
4) Oxaloacetate => (S)-Malate. (S)-Malate + NAD+ <=> Oxaloacetate + NADH + H+ (R00342, EC 1.1.1.37). Catalysed by malate dehydrogenase: mdh (GTU79_23850).
5) (S)-Malate <=> Fumarate. (S)-Malate <=> Fumarate + H2O (R01082, EC 4.2.1.2). Catalysed by fumarate hydratase, class I: GTU79_11155; fumarate hydratase, class II: fumC (GTU79_14520).
6) Fumarate <=> Succinate. Quinone + Succinate <=> Hydroquinone + Fumarate (R02164, EC 1.3.5.1). Catalysed by succinate dehydrogenase flavoprotein subunit: GTU79_24255; succinate dehydrogenase flavoprotein subunit: sdhA (GTU79_07660); succinate dehydrogenase iron-sulfur subunit: GTU79_07665; succinate dehydrogenase cytochrome b subunit: sdhC (GTU79_07650); succinate dehydrogenase membrane anchor subunit: sdhD (GTU79_07655); succinate dehydrogenase iron-sulfur subunit: GTU79_24250; succinate dehydrogenase subunit C: GTU79_24260.
7) Succinate => Succinyl-CoA. ATP + Succinate + CoA <=> ADP + Orthophosphate + Succinyl-CoA (R00405, EC 6.2.1.5). Catalysed by succinyl-CoA synthetase alpha subunit: sucD (GTU79_07685); succinyl-CoA synthetase beta subunit: sucC (GTU79_07680).
8) Succinyl-CoA => 2-Oxoglutarate. Reaction R01197. No gene is listed for this step.
9) 2-Oxoglutarate => Isocitrate. Isocitrate + NADP+ <=> 2-Oxoglutarate + CO2 + NADPH + H+ (R00267, EC 1.1.1.42). Catalysed by isocitrate dehydrogenase: GTU79_07050.
10) Isocitrate => cis-Aconitate. Isocitrate <=> cis-Aconitate + H2O (R01900, EC 4.2.1.3). Catalysed by aconitate hydratase 2 / 2-methylisocitrate dehydratase: acnB (GTU79_23015).
11) cis-Aconitate => Citrate. Citrate <=> cis-Aconitate + H2O (R01325, EC 4.2.1.3). Catalysed by aconitate hydratase 2 / 2-methylisocitrate dehydratase: acnB.
12) Citrate => (3S)-Citryl-CoA. Reaction R01322. No gene is listed for this step.
13) (3S)-Citryl-CoA => Oxaloacetate + Acetyl-CoA. Reaction R00354. No gene is listed for this step.

Further reactions:
  Acetyl-CoA => Malonyl-CoA. ATP + Acetyl-CoA + HCO3- <=> ADP + Orthophosphate + Malonyl-CoA (R00742, EC 6.4.1.2). Catalysed by acetyl-CoA carboxylase, biotin carboxylase subunit: accC (GTU79_02915); acetyl-CoA carboxylase carboxyl transferase subunit alpha: accA (GTU79_05180); acetyl-CoA carboxylase carboxyl transferase subunit beta: accD (GTU79_19240); acetyl-CoA carboxylase biotin carboxyl carrier protein: accB (GTU79_02920).
  (R)-Methylmalonyl-CoA <=> Succinyl-CoA (R00833, EC 5.4.99.2). Catalysed by methylmalonyl-CoA mutase: scpA (GTU79_09860).
  Acetoacetyl-CoA => Acetyl-CoA. 2 Acetyl-CoA <=> CoA + Acetoacetyl-CoA (R00238, EC 2.3.1.9). Catalysed by acetyl-CoA C-acetyltransferase: GTU79_10365.
  CO2 => CO. CO + H2O + 2 Oxidized ferredoxin <=> CO2 + 2 Reduced ferredoxin + 2 H+ (R07157, EC 1.2.7.4). Catalysed by anaerobic carbon-monoxide dehydrogenase iron sulfur subunit: GTU79_09635; anaerobic carbon-monoxide dehydrogenase catalytic subunit: cooS (GTU79_09640).
  CO2 => Formate. CO2 + Hydrogen <=> Formate (R12754, EC 1.17.98.5). Catalysed by formate dehydrogenase (hydrogenase) / hydrogen-dependent carbon dioxide reductase: fdhF (GTU79_05860).
  10-Formyltetrahydrofolate => 5,10-Methenyltetrahydrofolate. 5,10-Methenyltetrahydrofolate + H2O <=> 10-Formyltetrahydrofolate + H+ (R01655, EC 3.5.4.9). Catalysed by methylenetetrahydrofolate dehydrogenase (NADP+) / methenyltetrahydrofolate cyclohydrolase: folD (GTU79_07115).
  5,10-Methenyltetrahydrofolate => 5,10-Methylenetetrahydrofolate. 5,10-Methylenetetrahydrofolate + NADP+ <=> 5,10-Methenyltetrahydrofolate + NADPH (R01220, EC 1.5.1.5). Catalysed by methylenetetrahydrofolate dehydrogenase (NADP+) / methenyltetrahydrofolate cyclohydrolase: folD.
  5,10-Methylenetetrahydrofolate => 5-Methyltetrahydrofolate. 5-Methyltetrahydrofolate + NAD+ <=> 5,10-Methylenetetrahydrofolate + NADH + H+ (R07168, EC 1.5.1.54). Catalysed by methylenetetrahydrofolate reductase (NADH): metF (GTU79_28445).
  Acetate => Acetyl-CoA. ATP + Acetate + CoA <=> AMP + Diphosphate + Acetyl-CoA (R00235, EC 6.2.1.1). Catalysed by acetyl-CoA synthetase: acs (GTU79_27655).

Name of this pathway: Carbon fixation pathways in prokaryotes - Sodalis ligni
KEGG pathway slig00720
Class: Metabolism > Energy metabolism

Modules complete in this genome:
  Phosphate acetyltransferase-acetate kinase pathway, acetyl-CoA => acetate (M00579)
